A KEGG organism pathway
Organism: Anguilla rostrata (American eel) (Eukaryotes > Animals > Fishes > other Teleostei)
Projected from a reference pathway through KEGG orthologs, so not all of it need apply to this organism.

Reactions
  L-Cysteine => 3-Sulfino-L-alanine. L-Cysteine + Oxygen <=> 3-Sulfino-L-alanine (R00893, EC 1.13.11.20). Catalysed by cysteine dioxygenase: cdo1 (135233569).
  L-Cysteate => Taurine. L-Cysteate <=> Taurine + CO2 (R01682, EC 4.1.1.15). Catalysed by glutamate decarboxylase: gad1a (135250629), gad2 (135253346), gad3 (135260866), 135260881.
  Taurine => 5-L-Glutamyl-taurine. (5-L-Glutamyl)-peptide + Taurine <=> Peptide + 5-L-Glutamyl-taurine (R01687, EC 2.3.2.2). Catalysed by gamma-glutamyltranspeptidase / glutathione hydrolase: si:ch73-337l15.2 (135233244), 135234217, 135252284.
  Taurine => Taurocholate. Choloyl-CoA + Taurine <=> CoA + Taurocholate (R03720, EC 2.3.1.65). Catalysed by bile acid-CoA:amino acid N-acyltransferase: 135237209.
  3-Sulfino-L-alanine => Hypotaurine. 3-Sulfino-L-alanine <=> Hypotaurine + CO2 (R02466, EC 4.1.1.15). Catalysed by glutamate decarboxylase: gad1a, gad2, gad3, 135260881.
  Cysteamine => Hypotaurine. Cysteamine + Oxygen <=> Hypotaurine (R02467, EC 1.13.11.19). Catalysed by cysteamine dioxygenase: adob (135244695), adoa (135247041).

This pathway is Taurine and hypotaurine metabolism - Anguilla rostrata (American eel).
KEGG pathway arot00430
Class: Metabolism > Metabolism of other amino acids
